Heme O biosynthesis in Pseudidiomarina insulisalsae

Class: Porphyrin-containing compound metabolism. Proteins placed by automatic annotation (unreviewed entries).

Sub-pathway: heme O from protoheme
Step 1 of 1: heme o synthase (EC 2.5.1.141). Genes: cyoE (CWI71_01970, A0A432YPH0)
  heme b + (2E,6E)-farnesyl diphosphate + H2O = Fe(II)-heme o + diphosphate [RHEA:28070]
